Organism: Oryza sativa ssp. indica
Source: MapMan bin assignment (PLAZA 5.0)

Unwinding factor (2):
OsR498G0202966700.01, OsR498G0613254600.01

Unwinding factor (2):
OsR498G0204235100.01, OsR498G0408769300.01

EIF4F unwinding complex (2):
OsR498G0102770700.01, OsR498G0714556100.01

EIF-iso4F unwinding complex (3):
OsR498G0204286200.01, OsR498G0408836000.01, OsR498G1018869700.01

Poly-A-tail binding factor (5):
OsR498G0305685300.01, OsR498G0408852800.01, OsR498G0612858600.01, OsR498G0815746500.01, OsR498G0916691400.01

RNA-cap-binding factor (1):
OsR498G0305621800.01

MapMan bin: Protein biosynthesis > translation initiation > mRNA loading
Identifier: 17.4.2
Parent bin: Protein biosynthesis > translation initiation
Child terms with annotated genes: Protein biosynthesis > translation initiation > mRNA loading > mRNA unwinding factor (eIF4A) (2); Protein biosynthesis > translation initiation > mRNA loading > mRNA unwinding factor (eIF4B) (2); Protein biosynthesis > translation initiation > mRNA loading > eIF4F mRNA unwinding complex (2); Protein biosynthesis > translation initiation > mRNA loading > eIF-iso4F unwinding complex (3); Protein biosynthesis > translation initiation > mRNA loading > mRNA poly-A-tail binding factor (PABP) (5); Protein biosynthesis > translation initiation > mRNA loading > RNA-cap-binding factor (4EHP) (1)
